Exchange and demand reactions in Rheinheimera nanhaiensis E407 8
Subsystem of EMBL GEMs Rheinheimera nanhaiensis E407 8, a genome-scale metabolic model of Rheinheimera nanhaiensis E407 8. It holds 144 reactions.

Boundary reactions, extracellular space, both ways: D-Glucose; H2O; H+; 2-Phosphoglycolate; L-Leucine; 3 Hydroxyphenylacetic acid; 3-Methylbutanoic acid; L-Alanine; Chloride; L-Arabinose; Acetoacetate; Acetaldehyde; Acetate; Phosphate; Adenosine; Ammonium; Adenine; Agmatine; L-Malate; D-Alanyl-D-alanine; D-Alanine; L-Glutamine; Glycine; L-Serine; L-Threonine; Allantoin; Maltose; Amylose (n=300 repeat units, alpha-1,4-glc); D Arabinose; Fe3+; L-Lysine; Ornithine; Potassium; L-Proline; Methanol; Butyrate (n-C4:0); Benzoate; Calcium; 1,5-Diaminopentane; Choline sulfate; Magnesium; Mn2+; Co2+; Zinc; Formate; Cold adapted KDO(2)-lipid (A); Oxalate; CO2; Core oligosaccharide lipid A; Cu2+; Cu+; O2; L-Glutamate; Cytidine; Deoxyadenosine; Decanoate (n-C10:0); Deoxycytidine; Dodecanoate (n-C12:0); D-Lactate; Dimethyl sulfide; Dimethyl sulfoxide; D-Serine; Deoxyuridine; Hexadecanoate (n-C16:0); Hexadecenoate (n-C16:1); Octadecanoate (n-C18:0); Octadecenoate (n-C18:1); Tetradecanoate (n-C14:0); Ethanol; H2; Formaldehyde; Fe2+; Enterochelin; Fe-enterobactin; D-Fructose; Sn-Glycero-3-phosphoethanolamine; D-Galactose; Reduced glutathione; D-Glucuronate; Glycine betaine; Glycolate; Glycogen (n=1500 repeat units) (glc alpha 1,4/6 glc); Glycerol; 4-Amino-4-deoxy-L-arabinose modified core oligosaccharide lipid A (G. metallireducens, variant 1); Oxidized glutathione; Hydrogen peroxide; Guanine; Hydrogen sulfide; 3-hydroxycinnamic acid; 4-Hydroxyphenylacetate; 3-(3-hydroxy-phenyl)propionate; Hypoxanthine; Taurine; Isobutyrate; L-Isoleucine; Myo-Inositol; KDO(2)-lipid IV(A); Lactose; L-alanine-L-glutamate; KDO(2)-lipid (A); L-Lactate; Laminaribiose; Laminarin (n=30 repeat units, beta -1,3 glc); Maltoheptaose; Melibiose; Molybdate; Nitrous oxide; NMN; Nitrite; N Ribosylnicotinamide C11H15N2O5; Nitrate; Nitric oxide; Uridine; Undecaprenyl diphosphate galactose-rhamnose-mannose-abequose-acetyl; Octanoate (n-C8:0); Phenylacetic acid; Propionate (n-C3:0); Phenylpropanoate; L-Prolinylglycine; Putrescine; Pyruvate; Sulfate; L-Valine; Spermidine; Salmochelin-S2-Fe-III; Salmochelin-S4-Fe-III; Salmochelin-SX; D-Sorbitol; Sulfur; Thiamin; Thymidine; Toluene; Trehalose; Thiosulfate; Tetradecenoate (n-C14:1).
Boundary reactions, cytosol, leaves the system: 2-Octaprenyl-6-hydroxyphenol; P-Cresol; 4-Hydroxy-benzyl alcohol; 5'-deoxyribose; Bis-molybdopterin guanine dinucleotide; Heme O; 4-hydroxy-5-methyl-3(2H)-furanone; Lipoate (protein bound); Siroheme.